Glycerophospholipid metabolism - Halorussus salilacus
KEGG pathway hayc00564
Organism: Halorussus salilacus (Prokaryotes > Archaea > Methanobacteriota > Halorussus)
The steps and any description are KEGG's general ones. This genome's genes are matched to them by orthology.
Class: Metabolism > Lipid metabolism

Reactions
  sn-Glycerol 3-phosphate <=> Glycerone phosphate. sn-Glycerol 3-phosphate + FAD <=> Glycerone phosphate + FADH2 (R00848, EC 1.1.5.3). Catalysed by glycerol-3-phosphate dehydrogenase: glpA (NGM10_15055); glycerol-3-phosphate dehydrogenase subunit B: glpB (NGM10_15060).

Other genes on the map
  NGM10_15065: anaerobic glycerol-3-phosphate dehydrogenase subunit
